Platelet activation - Myotis brandtii (Brandt's bat)
KEGG pathway myb04611
Organism: Myotis brandtii (Brandt's bat) (Eukaryotes > Animals > Mammals > Chiroptera)
The steps and any description are KEGG's general ones. This genome's genes are matched to them by orthology.
Class: Organismal Systems > Immune system

[Interactions and regulation (reference wiring, genes placed by orthology)]
  Key: -> activation, -| inhibition, => induced expression, =| repressed expression, --- binding, -+- dissociation, ..> indirect effect, -/- lost interaction, ... state change.
  Thromboxane A2 -> TBXA2R
  TBXA2R -> GNA13; GNAQ
  GNA13 -> ARHGEF1/ARHGEF12
  ARHGEF1/ARHGEF12 -> RHOA
  RHOA -> ROCK1/ROCK2
  ROCK1/ROCK2 -> PPP1CC group (PPP1CC, PPP1CA, PPP1CB, PPP1R12A, 102253559 [PPP1C]) (phosphorylation)
  PPP1CC group -> MYL12B/102258119 [MYL12] (dephosphorylation)
  GNAQ -> PLCB3 group (PLCB3, PLCB1, PLCB4, PLCB2)
  PLCB3 group -> D-myo-Inositol 1,4,5-trisphosphate; Diacylglycerol
  D-myo-Inositol 1,4,5-trisphosphate -> ITPR1/ITPR2/ITPR3
  Diacylglycerol -> PRKCZ group (PRKCZ, PRKCI, 102250265 [PRKCZ], 106726938 [PRKCZ]); RASGRP1/RASGRP2
  RASGRP1/RASGRP2 -> RAP1A/RAP1B
  RASGRP1/RASGRP2 -> PLA2G4D group (PLA2G4D, PLA2G4F, PLA2G4A, PLA2G4E) (indirect effect)
  RAP1A/RAP1B -> APBB1IP
  APBB1IP -> TLN1/TLN2
  TLN1/TLN2 -> ITGA2B/ITGB3
  ITGA2B/ITGB3 -> GNA13
  ITGA2B/ITGB3 --- FGA/FGB/FGG
  GNA13 -> SRC
  SRC -> ARHGAP35 (phosphorylation)
  SRC -> 102263991 [FCGR2A]
  ARHGAP35 -| RHOA
  102263991 [FCGR2A] -> SYK
  SYK -> PLCG2
  PLCG2 -> D-myo-Inositol 1,4,5-trisphosphate; Diacylglycerol
  PLA2G4D group -> Arachidonate
  PRKCZ group -> RAP1A/RAP1B
  F2 -> F2R/F2RL3
  F2R/F2RL3 -> GNA13; GNAQ
  ATP -> P2RX1
  STIM1 -> ORAI1 (indirect effect)
  ADP -> P2RX1; P2RY1; P2RY12
  P2RY1 -> GNAQ
  P2RY12 -> GNAI3/GNAI2/GNAI1
  GNAI3/GNAI2/GNAI1 -> PIK3CG/PIK3R6/PIK3R5
  GNAI3/GNAI2/GNAI1 -| ADCY1 group (ADCY1, ADCY2, ADCY3, ADCY4, ADCY5, ADCY6, ADCY7, ADCY8, ADCY9)
  ADCY1 group -> 3',5'-Cyclic AMP
  3',5'-Cyclic AMP -| ITPR1/ITPR2/ITPR3
  3',5'-Cyclic AMP -> PRKACB/PRKACA
  PRKACB/PRKACA -> VASP (phosphorylation)
  VASP -> ACTB/ACTG1/102251030 [ACTB_G1]
  ACTB/ACTG1/102251030 [ACTB_G1] -> ITGA2B/ITGB3
  Calcium cation -> MYLK2/MYLK4; RASGRP1/RASGRP2
  MYLK2/MYLK4 -> MYL12B/102258119 [MYL12] (phosphorylation)
  FERMT3 -> ITGA2B/ITGB3
  COL1A2 group (COL1A2, COL1A1, COL3A1, 102254069 [COL1A]) -> GP6; ITGA2/ITGB1
  GP6 --- LYN; FYN; FCER1G
  FCER1G --- SYK
  FCER1G -> PIK3CA group (PIK3CA, PIK3CD, PIK3CB, PIK3R1, PIK3R2, PIK3R3)
  PIK3CA group -> the complex of LCP2 + BTK + PLCG2; AKT1/AKT2/AKT3 (indirect effect)
  AKT1/AKT2/AKT3 -> NOS3 (phosphorylation)
  NOS3 -> Nitric oxide
  Nitric oxide -> GUCY1A1 group (GUCY1A1, GUCY1A2, GUCY1B1, 102261219 [GUCY1B])
  GUCY1A1 group -> 3',5'-Cyclic GMP
  3',5'-Cyclic GMP -> PRKG1/PRKG2
  PRKG1/PRKG2 -> MAPK14 group (MAPK14, MAPK12, MAPK11, MAPK13)
  MAPK14 group -> MAPK1/MAPK3
  MAPK1/MAPK3 -> PLA2G4D group (indirect effect)
  FYN -> FCER1G (phosphorylation)
  LYN -> FCER1G (phosphorylation)
  ITGA2/ITGB1 -> PIK3CA group
  Prostaglandin I2 -> DACT3
  DACT3 -> 102252262 [GNAS]/102255448 [GNAS]
  102252262 [GNAS]/102255448 [GNAS] -> ADCY1 group
  Phosphatidylinositol-3,4,5-trisphosphate -> RASGRP1/RASGRP2; AKT1/AKT2/AKT3
  ADAMTS13 -| VWF
  VWF -> the complex of GP1BA + GP9 + GP5
  the complex of GP1BA + GP9 + GP5 --- LYN
  the complex of GP1BA + GP9 + GP5 -> PIK3CA group
  PTGS1 -> Prostaglandin H2; Prostaglandin G2
  TBXAS1 -> Thromboxane A2

[Genes]
  PTGS1 (102259554): prostaglandin-endoperoxide synthase 1 [K00509; EC 1.14.99.1]
  MYLK2 (102259949): myosin light chain kinase 2 [K00907; EC 2.7.11.18]
  MYLK4 (102262704): myosin light chain kinase family member 4 [K00907; EC 2.7.11.18]
  PIK3CA (102239669): phosphatidylinositol-4,5-bisphosphate 3-kinase catalytic subunit alpha [K00922; EC 2.7.1.153]
  PIK3CD (102252921): phosphatidylinositol-4,5-bisphosphate 3-kinase catalytic subunit delta [K00922; EC 2.7.1.153]
  PIK3CB (102260487): phosphatidylinositol-4,5-bisphosphate 3-kinase catalytic subunit beta [K00922; EC 2.7.1.153]
  F2 (102252492): coagulation factor II, thrombin [K01313; EC 3.4.21.5]
  TBXAS1 (102246253): thromboxane A synthase 1 [K01832; EC 5.3.99.5]
  PIK3R1 (102242302): phosphoinositide-3-kinase regulatory subunit 1 [K02649]
  PIK3R2 (102253405): phosphoinositide-3-kinase regulatory subunit 2 [K02649]
  PIK3R3 (102258430): phosphoinositide-3-kinase regulatory subunit 3 [K02649]
  VWF (102248658): von Willebrand factor [K03900]
  FGA (102260166): fibrinogen alpha chain [K03903]
  FGB (102259358): fibrinogen beta chain [K03904]
  FGG (102260465): fibrinogen gamma chain [K03905]
  F2R (102249171): coagulation factor II thrombin receptor [K03914]
  F2RL3 (102262933): coagulation factor II (thrombin) receptor-like 3 [K04236]
  DACT3 (102251650): prostacyclin receptor [K04263]
  TBXA2R (102246490): thromboxane A2 receptor [K04264]
  P2RY1 (102256919): P2Y purinoceptor 1 [K04270]
  P2RY12 (102261747): P2Y purinoceptor 12 [K04298]
  PRKACB (102244919): protein kinase cAMP-activated catalytic subunit beta [K04345; EC 2.7.11.11]
  PRKACA (102252927): protein kinase cAMP-activated catalytic subunit alpha [K04345; EC 2.7.11.11]
  RASGRP1 (102262016): RAS guanyl releasing protein 1 [K04350]
  RAP1A (102258771): RAP1A, member of RAS oncogene family [K04353]
  MAPK1 (102245641): mitogen-activated protein kinase 1 [K04371; EC 2.7.11.24]
  MAPK3 (102255250): mitogen-activated protein kinase 3 [K04371; EC 2.7.11.24]
  MAPK14 (102248097): mitogen-activated protein kinase 14 [K04441; EC 2.7.11.24]
  MAPK12 (102254628): mitogen-activated protein kinase 12 [K04441; EC 2.7.11.24]
  MAPK11 (102254920): mitogen-activated protein kinase 11 [K04441; EC 2.7.11.24]
  MAPK13 (106723559): mitogen-activated protein kinase 13 [K04441; EC 2.7.11.24]
  AKT1 (102251050): RAC-alpha serine/threonine-protein kinase [K04456; EC 2.7.11.1]
  AKT2 (102254191): AKT serine/threonine kinase 2 [K04456; EC 2.7.11.1]
  AKT3 (102254864): AKT serine/threonine kinase 3 [K04456; EC 2.7.11.1]
  RHOA (102244315): ras homolog family member A [K04513]
  ROCK1 (102252747): Rho associated coiled-coil containing protein kinase 1 [K04514; EC 2.7.11.39]
  GNAI3 (102239557): G protein subunit alpha i3 [K04630]
  GNAI2 (102249318): G protein subunit alpha i2 [K04630]
  GNAI1 (102256872): G protein subunit alpha i1 [K04630]
  102252262: guanine nucleotide-binding protein G(s) subunit alpha isoforms short [K04632]
  102255448: neuroendocrine secretory protein 55 [K04632]
  GNAQ (102247263): G protein subunit alpha q [K04634]
  GNA13 (102252423): G protein subunit alpha 13 [K04639]
  ITPR1 (102262150): inositol 1,4,5-trisphosphate receptor type 1 [K04958]
  ITPR2 (102256216): inositol 1,4,5-trisphosphate receptor type 2 [K04959]
  ITPR3 (102241889): inositol 1,4,5-trisphosphate receptor type 3 [K04960]
  P2RX1 (102239604): purinergic receptor P2X 1 [K05215]
  102251030: actin, cytoplasmic 1 [K05692]
  ACTB (102256245): actin beta [K05692]
  ACTG1 (102263592): actin gamma 1 [K05692]
  FYN (102242533): FYN proto-oncogene, Src family tyrosine kinase [K05703; EC 2.7.10.2]
  SRC (102247553): SRC proto-oncogene, non-receptor tyrosine kinase [K05704; EC 2.7.10.2]
  ITGB1 (102260978): integrin subunit beta 1 [K05719]
  ARHGAP35 (102245860): Rho GTPase activating protein 35 [K05732]
  LYN (102262917): LYN proto-oncogene, Src family tyrosine kinase [K05854; EC 2.7.10.2]
  SYK (102243247): spleen associated tyrosine kinase [K05855; EC 2.7.10.2]
  PLCB3 (102238655): phospholipase C beta 3 [K05858; EC 3.1.4.11]
  PLCB1 (102240650): phospholipase C beta 1 [K05858; EC 3.1.4.11]
  PLCB4 (102241255): phospholipase C beta 4 [K05858; EC 3.1.4.11]
  PLCB2 (102254054): phospholipase C beta 2 [K05858; EC 3.1.4.11]
  PLCG2 (102261553): phospholipase C gamma 2 [K05859; EC 3.1.4.11]
  PRKCI (102263211): protein kinase C iota [K06069; EC 2.7.11.13]
  COL1A2 (102253918): collagen type I alpha 2 chain [K06236]
  102254069: collagen type I alpha [K06236]
  COL1A1 (102259707): collagen type I alpha 1 chain [K06236]
  GP5 (102257827): glycoprotein V platelet [K06260]
  GP1BA (102238961): glycoprotein Ib platelet alpha subunit [K06261]
  GP9 (102249821): glycoprotein IX platelet [K06263]
  GP6 (102246966): glycoprotein VI platelet [K06264]
  PPP1CC (102239740): protein phosphatase 1 catalytic subunit gamma [K06269; EC 3.1.3.16]
  PPP1CA (102244214): protein phosphatase 1 catalytic subunit alpha [K06269; EC 3.1.3.16]
  PPP1CB (102248545): protein phosphatase 1 catalytic subunit beta [K06269; EC 3.1.3.16]
  102253559: serine/threonine-protein phosphatase PP1-gamma catalytic subunit [K06269; EC 3.1.3.16]
  PPP1R12A (102251394): protein phosphatase 1 regulatory subunit 12A [K06270]
  TLN1 (102242343): talin 1 [K06271]
  TLN2 (102252742): talin 2 [K06271]
  VASP (102261163): vasodilator-stimulated phosphoprotein [K06274]
  102263991: low affinity immunoglobulin gamma Fc region receptor III [K06472]
  ITGA2B (102252761): integrin subunit alpha 2b [K06476]
  ITGA2 (102244336): integrin subunit alpha 2 [K06481]
  ITGB3 (102242014): integrin subunit beta 3 [K06493]
  LCP2 (102243019): lymphocyte cytosolic protein 2 [K07361]
  BTK (102248642): Bruton tyrosine kinase [K07370; EC 2.7.10.2]
  PRKG1 (102255009): protein kinase, cGMP-dependent, type I [K07376; EC 2.7.11.12]
  ARHGEF12 (102243603): Rho guanine nucleotide exchange factor 12 [K07532]
  RAP1B (102254910): RAP1B, member of RAS oncogene family [K07836]
  FCER1G (102246191): Fc fragment of IgE receptor Ig [K07983]
  ADCY1 (102257679): adenylate cyclase 1 [K08041; EC 4.6.1.1]
  ADCY2 (102260356): adenylate cyclase 2 [K08042; EC 4.6.1.1]
  ADCY3 (102261014): adenylate cyclase 3 [K08043; EC 4.6.1.1]
  ADCY4 (102247996): adenylate cyclase 4 [K08044; EC 4.6.1.1]
  ADCY5 (102257731): adenylate cyclase 5 [K08045; EC 4.6.1.1]
  ADCY6 (102248773): adenylate cyclase 6 [K08046; EC 4.6.1.1]
  ADCY7 (102253549): adenylate cyclase 7 [K08047; EC 4.6.1.1]
  ADCY8 (102249345): adenylate cyclase 8 [K08048; EC 4.6.1.1]
  ADCY9 (102248953): adenylate cyclase 9 [K08049; EC 4.6.1.1]
  SNAP23 (102247207): synaptosome associated protein 23 [K08508]
  VAMP8 (102243420): vesicle associated membrane protein 8 [K08512]
  ADAMTS13 (102240335): ADAM metallopeptidase with thrombospondin type 1 motif 13 [K08627; EC 3.4.24.87]
  GUCY1A1 (102250686): guanylate cyclase 1 soluble subunit alpha [K12318; EC 4.6.1.2]
  GUCY1A2 (102260196): guanylate cyclase 1 soluble subunit alpha 2 [K12318; EC 4.6.1.2]
  GUCY1B1 (102250379): guanylate cyclase 1 soluble subunit beta [K12319; EC 4.6.1.2]
  102261219: guanylate cyclase soluble subunit beta-2-like [K12319; EC 4.6.1.2]
  ARHGEF1 (102242342): Rho guanine nucleotide exchange factor 1 [K12330]
  RASGRP2 (102242639): RAS guanyl releasing protein 2 [K12361]
  MYL12B (102257812): myosin regulatory light chain 12B [K12757]
  102258119: myosin regulatory light polypeptide 9 [K12757]
  NOS3 (102256555): nitric oxide synthase 3 [K13242; EC 1.14.13.39]
  ORAI1 (102253522): ORAI calcium release-activated calcium modulator 1 [K16056]
  STIM1 (102250535): stromal interaction molecule 1 [K16059]
  PLA2G4D (102241902): phospholipase A2 group IVD [K16342; EC 3.1.1.4]
  PLA2G4F (102242502): phospholipase A2 group IVF [K16342; EC 3.1.1.4]
  PLA2G4A (102259120): phospholipase A2 group IVA [K16342; EC 3.1.1.4]
  PLA2G4E (102260953): phospholipase A2 group IVE [K16342; EC 3.1.1.4]
  FERMT3 (102256884): fermitin family member 3 [K17084]
  ROCK2 (102254781): Rho associated coiled-coil containing protein kinase 2 [K17388; EC 2.7.11.39]
  APBB1IP (102255213): amyloid beta A4 precursor protein-binding family B member 1-interacting protein [K17704]
  PRKCZ (102238785): protein kinase C zeta type [K18952; EC 2.7.11.13]
  102250265: protein kinase C zeta type-like [K18952; EC 2.7.11.13]
  106726938: protein kinase C zeta type-like [K18952; EC 2.7.11.13]
  PRKG2 (102258852): protein kinase, cGMP-dependent, type II [K19477; EC 2.7.11.12]
  COL3A1 (102263100): collagen type III alpha 1 chain [K19720]
  PIK3CG (102241723): phosphatidylinositol-4,5-bisphosphate 3-kinase catalytic subunit gamma [K21289; EC 2.7.1.153]
  PIK3R6 (102246179): phosphoinositide-3-kinase regulatory subunit 6 [K21290]
  PIK3R5 (102246489): phosphoinositide-3-kinase regulatory subunit 5 [K21290]
